Coenzyme metabolism > S-adenosyl methionine (SAM) cycle
Medicago truncatula, MapMan bin assignment (PLAZA 5.0)

Identifier: 7.3
Parent bin: Coenzyme metabolism
Child terms with annotated genes: Coenzyme metabolism > S-adenosyl methionine (SAM) cycle > S-adenosyl methionine synthetase (5); Coenzyme metabolism > S-adenosyl methionine (SAM) cycle > S-adenosyl homocysteine hydrolase (2)

Coenzyme metabolism > S-adenosyl methionine (SAM) cycle > S-adenosyl methionine synthetase (5):
- Medtr7g102120
- Medtr2g046710
- Medtr1g063060
- Medtr7g110310
- Medtr4g123810

Coenzyme metabolism > S-adenosyl methionine (SAM) cycle > S-adenosyl homocysteine hydrolase (2):
- Medtr3g084340
- Medtr8g083090
